Protein homeostasis > autophagy > phagophore expansion > ATG8-binding cargo receptor activities > cargo receptor protein (PUX7/8/9/13)
Lonicera japonica, MapMan bin assignment (PLAZA 5.0)

Identifier: 19.3.3.1.4
Parent bin: Protein homeostasis > autophagy > phagophore expansion > ATG8-binding cargo receptor activities

Genes assigned to this bin (3):
- Lj6C725T28
- Lj2A193T55
- Lj8A238T60
